# Tyrosine metabolism - Pantoea ananatis PA13
KEGG pathway paq00350
Organism: Pantoea ananatis PA13 (Prokaryotes > Bacteria > Enterobacteria > Pantoea)
The steps and any description are KEGG's general ones. This genome's genes are matched to them by orthology.
Class: Metabolism > Amino acid metabolism

## Reactions
- L-Tyrosine <=> 3-(4-Hydroxyphenyl)pyruvate. L-Tyrosine + 2-Oxoglutarate <=> 3-(4-Hydroxyphenyl)pyruvate + L-Glutamate (R00734, EC 2.6.1.1, 2.6.1.57, 2.6.1.9). Catalysed by aspartate aminotransferase: PAGR_g2778; histidinol-phosphate aminotransferase: PAGR_g1560; aromatic-amino-acid transaminase: PAGR_g4008.
- L-Tyrosine <=> Phenol. L-Tyrosine + H2O <=> Phenol + Pyruvate + Ammonia (R00728, EC 4.1.99.2). Catalysed by tyrosine phenol-lyase: PAGR_p073.
- Succinate semialdehyde => Succinate. Succinate semialdehyde + NAD+ + H2O <=> Succinate + NADH + H+ (R00713, EC 1.2.1.16). Catalysed by succinate-semialdehyde dehydrogenase / glutarate-semialdehyde dehydrogenase: PAGR_g0478, PAGR_g1612, PAGR_g2739.
- Succinate semialdehyde => Succinate. Succinate semialdehyde + NADP+ + H2O <=> Succinate + NADPH + H+ (R00714, EC 1.2.1.16, 1.2.1.79). Catalysed by succinate-semialdehyde dehydrogenase / glutarate-semialdehyde dehydrogenase: PAGR_g0478, PAGR_g1612, PAGR_g2739.
- 3,4-Dihydroxyphenylethyleneglycol <=> 3,4-Dihydroxymandelaldehyde. 3,4-Dihydroxyphenylethyleneglycol + NAD+ <=> 3,4-Dihydroxymandelaldehyde + NADH + H+ (R04880, EC 1.1.1.1). Catalysed by alcohol dehydrogenase: PAGR_g1027; S-(hydroxymethyl)glutathione dehydrogenase / alcohol dehydrogenase: PAGR_g1482; acetaldehyde dehydrogenase / alcohol dehydrogenase: PAGR_g2004; alcohol dehydrogenase, propanol-preferring: PAGR_g3221.
